not assigned > no ontology > hydroxyproline rich proteins
Chlamydomonas reinhardtii, MapMan bin assignment (MapMan 3, JGI v5.5)

Identifier: 35.1.41
Parent bin: not assigned > no ontology

Genes assigned to this bin (5):
- CHLRE_01g004350v5 (uncharacterized protein)
- CHLRE_01g063997v5 (uncharacterized protein)
- CHLRE_03g145227v5 (uncharacterized protein)
- CHLRE_03g154900v5 (uncharacterized protein)
- CHLRE_06g252700v5 (uncharacterized protein)
